DNA damage response > nonhomologous end-joining (NHEJ) repair > DNA ligase (LIG6)
Selaginella moellendorffii, MapMan bin assignment (PLAZA 5.0)

Identifier: 14.4.5
Parent bin: DNA damage response > nonhomologous end-joining (NHEJ) repair

Genes assigned to this bin (1):
- SMO137G0323
